# Protein homeostasis > autophagy > nucleation complexes > auxiliary ATG6-stability component TRAF1

Organism: Triticum turgidum
Source: MapMan bin assignment (PLAZA 5.0)

Genes assigned to this bin (6):
TRITD1Av1G191930, TRITD1Bv1G181800, TRITD3Av1G198170, TRITD3Bv1G181650, TRITD5Av1G029150, TRITD5Bv1G029120

Identifier: 19.3.2.3
Parent bin: Protein homeostasis > autophagy > nucleation complexes
